EMBL GEMs Muricauda antarctica CGMCC 1 12174: Nucleotide Metabolism
Organism: Muricauda antarctica CGMCC 1 12174
4 reactions and 4 genes.
The model file names no subsystems; reactions are grouped by the subsystem or pathway that their identifiers have in BiGG, VMH, KEGG or MetaCyc, so a group may be only a fragment of its pathway.

- AMP + Inorganic triphosphate <-> ADP + Diphosphate in the cytosol. Adenylate kinase (Inorganic triphosphate) (EC 2.7.4.3), encoded by WP_072881543.1.
- CMP + H+ + H2O -> Ammonium + UMP in the cytosol. CMP deaminase (EC 3.5.4.12), encoded by WP_072880556.1.
- ATP + Ammonium + UTP -> ADP + CTP + 2 H+ + Phosphate in the cytosol. CTP synthase  NH3 (EC 6.3.4.2), encoded by WP_072882824.1.
- H+ + H2O + 5-Methylcytosine <-> Ammonium + Thymine in the cytosol. 5-Methylcytosine aminohydrolase (EC 3.5.4.1), encoded by WP_072880609.1.

Genes: WP_072881543.1, WP_072880556.1, WP_072882824.1, WP_072880609.1